phosphatidylcholine biosynthesis IV in Ectocarpus crouaniorum
Subsystem of 16bestgem Ectocarpus crouaniorum 2c MALE, a genome-scale metabolic model of Ectocarpus crouaniorum. It holds 3 reactions and 4 genes.

1. phosphoethanolamine N-methyltransferase
   S-adenosyl-L-methionine + O-phosphoethanolamine => H+ + S-adenosyl-L-homocysteine + N-methylethanolamine phosphate  (cytosol)
   Genes: (E_crouaniorum_2c_M_contig22_6643_1) or (E_crouaniorum_2c_M_contig18_4231_1) or (E_crouaniorum_2c_M_contig19_4665_1 and E_crouaniorum_2c_M_contig47_13400_1)

2. phosphoethanolamine N-methyltransferase
   S-adenosyl-L-methionine + N-methylethanolamine phosphate => H+ + N-dimethylethanolamine phosphate + S-adenosyl-L-homocysteine  (cytosol)
   Genes: (E_crouaniorum_2c_M_contig22_6643_1) or (E_crouaniorum_2c_M_contig19_4665_1 and E_crouaniorum_2c_M_contig47_13400_1) or (E_crouaniorum_2c_M_contig18_4231_1)

3. phosphatidyl-N-dimethylethanolamine N-methyltransferase
   S-adenosyl-L-methionine + a phosphatidyl-N-dimethylethanolamine => a phosphatidylcholine + S-adenosyl-L-homocysteine + H+  (cytosol)
   Genes: E_crouaniorum_2c_M_contig19_4665_1 and E_crouaniorum_2c_M_contig47_13400_1